Pathway: Nucleotide excision repair - Persephonella marina
KEGG pathway pmx03420
Organism: Persephonella marina (Prokaryotes > Bacteria > Aquificota > Persephonella)
The steps and any description are KEGG's general ones. This genome's genes are matched to them by orthology.
Class: Genetic Information Processing > Replication and repair

[Genes]
PERMA_1086: transcription-repair-coupling factor (trcf) (ATP-dependent helicase mfd) [K03723; EC 5.6.2.4]
uvrA (PERMA_1332): excinuclease ABC subunit [K03701]
uvrB (PERMA_0777): excinuclease ABC subunit [K03702]
uvrC (PERMA_0927): excinuclease ABC subunit [K03703]
